# Solute transport > carrier-mediated transport (part 2 of 2)

Organism: Miscanthus sinensis
Source: MapMan bin assignment (PLAZA 5.0)

Solute transport > carrier-mediated transport > MFS superfamily, continued:
Misin12G276400, Misin12G276500, Misin13G009000, Misin13G009200, Misin13G027300, Misin13G028500, Misin13G043500, Misin13G057200, Misin13G062300, Misin13G086900, Misin13G097000, Misin13G102000, Misin13G140500, Misin13G165300, Misin14G019500, Misin14G021100, Misin14G037300, Misin14G037400, Misin14G037600, Misin14G037700, Misin14G049700, Misin14G053700, Misin14G066600, Misin14G066700, Misin14G067000,
Misin14G067200, Misin14G067400, Misin14G067500, Misin14G089000, Misin14G101200, Misin14G101500, Misin14G126800, Misin14G148500, Misin14G151700, Misin14G151900, Misin15G006500, Misin15G006600, Misin15G006700, Misin15G034000, Misin15G040100, Misin15G048400, Misin15G048500, Misin15G048600, Misin15G048700, Misin15G086500, Misin15G099100, Misin15G109700, Misin15G119400, Misin15G119800, Misin15G135000,
Misin15G183300, Misin15G196100, Misin15G199700, Misin15G199900, Misin16G001200, Misin16G043500, Misin16G104300, Misin16G128300, Misin16G139300, Misin16G139400, Misin16G139500, Misin16G139600, Misin16G139800, Misin16G153600, Misin16G160900, Misin16G161000, Misin16G161600, Misin16G172600, Misin16G192700, Misin16G238600, Misin16G238700, Misin16G246500, Misin17G035200, Misin17G110500, Misin17G110700,
Misin17G110800, Misin17G112600, Misin17G124000, Misin17G128000, Misin17G140000, Misin17G140200, Misin17G152100, Misin17G156100, Misin17G161100, Misin17G173400, Misin17G244600, Misin17G244800, Misin17G245300, Misin17G245400, Misin17G254300, Misin18G012900, Misin18G031000, Misin18G038200, Misin18G069800, Misin18G074700, Misin18G076900, Misin18G108500, Misin18G116600, Misin18G166000, Misin18G169800,
Misin18G278600, Misin19G017600, Misin19G019000, Misin19G029300, Misin19G064200, Misin19G066000, Misin19G072100, Misin19G105300, Misin19G116700, Misin19G116800, Misin19G136800, Misin19G137100, Misin19G160200, Misin19G166800, Misin19G273700, Misin19G279900, MisinT016100, MisinT018100, MisinT023900, MisinT031400, MisinT069300, MisinT088900, MisinT089000, MisinT111100, MisinT131100,
MisinT147400, MisinT147700, MisinT147900, MisinT159900, MisinT160000, MisinT204400, MisinT234600, MisinT250800, MisinT250900, MisinT259300, MisinT265100, MisinT275800, MisinT316700, MisinT339300, MisinT362900, MisinT376500, MisinT389700, MisinT414400, MisinT474200, MisinT479000, MisinT483100, MisinT494300, MisinT494400, MisinT498900, MisinT515900,
MisinT557000

Solute transport > carrier-mediated transport > manganese/calcium cation transporter (BICAT) (9):
Misin13G112000 Misin05G017500 Misin13G164000 MisinT366600 Misin07G304500 Misin10G095800 Misin12G026700 Misin11G020600 Misin06G007700

Solute transport > carrier-mediated transport > fatty acid transporter (FAX) (5):
Misin11G243300, Misin07G117400, Misin12G254500, Misin04G302700, Misin01G169200

Solute transport > carrier-mediated transport > MPC pyruvate carrier complex (6):
- Misin01G041100
- Misin02G026400
- Misin02G026500
- Misin03G292900
- Misin07G139900
- Misin13G055400

Solute transport > carrier-mediated transport > plastidial nitrite transporter (NITR2) (2):
Misin01G124100 MisinT279700

Solute transport > carrier-mediated transport > plastidial iron permease (PIC1) (4):
- Misin07G068700
- Misin08G068500
- Misin18G202100
- Misin19G209500

Solute transport > carrier-mediated transport > choline transporter (CHER/CTL1) (4):
- MisinT019800
- Misin07G198600
- Misin12G277800
- Misin11G265200

Solute transport > carrier-mediated transport > APC superfamily (310):
Misin01G024300, Misin01G024400, Misin01G119300, Misin01G140900, Misin01G147300, Misin01G167600, Misin01G167800, Misin01G168300, Misin01G168500, Misin01G169300, Misin01G220600, Misin01G223800, Misin01G226300, Misin01G240300, Misin01G337200, Misin01G337400, Misin01G337500, Misin01G361500, Misin01G413600, Misin01G417100, Misin01G442700, Misin01G449300, Misin01G474900, Misin02G008500, Misin02G016200,
Misin02G107400, Misin02G115200, Misin02G134100, Misin02G147400, Misin02G161100, Misin02G161200, Misin02G161300, Misin02G180500, Misin02G214600, Misin02G238400, Misin02G330100, Misin02G341000, Misin02G395100, Misin02G416500, Misin02G425400, Misin02G445200, Misin02G445300, Misin02G445400, Misin02G467900, Misin03G036500, Misin03G063500, Misin03G073600, Misin03G123100, Misin03G140200, Misin03G157000,
Misin03G158000, Misin03G205000, Misin03G266100, Misin03G274200, Misin03G352200, Misin03G356700, Misin04G003500, Misin04G004600, Misin04G044100, Misin04G084000, Misin04G085500, Misin04G097000, Misin04G098700, Misin04G099000, Misin04G122800, Misin04G138300, Misin04G138400, Misin04G138500, Misin04G148700, Misin04G175700, Misin04G176700, Misin04G204200, Misin04G252200, Misin04G287400, Misin04G297400,
Misin04G388800, Misin04G394100, Misin05G024900, Misin05G058300, Misin05G156100, Misin05G188000, Misin05G188100, Misin05G196600, Misin05G199700, Misin05G218100, Misin05G236500, Misin05G254300, Misin05G276900, Misin05G314700, Misin05G332000, Misin05G332100, Misin05G332900, Misin05G350600, Misin05G350700, Misin05G353700, Misin05G378300, Misin05G395400, Misin05G395500, Misin05G395600, Misin05G400300,
Misin05G402300, Misin06G147700, Misin06G181800, Misin06G188800, Misin06G196700, Misin06G206900, Misin06G232100, Misin06G269200, Misin06G296200, Misin06G308000, Misin06G308100, Misin06G329300, Misin06G329800, Misin06G330900, Misin06G344900, Misin06G345000, Misin06G348600, Misin06G370000, Misin06G370100, Misin06G383800, Misin06G405300, Misin06G405400, Misin06G405600, Misin06G409800, Misin07G001300,
Misin07G028400, Misin07G071600, Misin07G137200, Misin07G146700, Misin07G151000, Misin07G160900, Misin07G186000, Misin07G186100, Misin07G186200, Misin07G186300, Misin07G186400, Misin07G286300, Misin07G311800, Misin07G320000, Misin07G325000, Misin07G346700, Misin07G355900, Misin07G431700, Misin07G436800, Misin07G437800, Misin07G456900, Misin07G484200, Misin07G494800, Misin07G520300, Misin07G520600,
Misin08G025500, Misin08G028600, Misin08G072600, Misin08G131100, Misin08G225000, Misin08G233200, Misin08G235900, Misin08G252800, Misin08G268800, Misin08G276500, Misin08G323900, Misin08G324100, Misin09G041200, Misin09G042000, Misin09G046200, Misin09G090700, Misin09G113500, Misin09G139400, Misin10G003500, Misin10G025400, Misin10G026300, Misin10G056700, Misin10G072200, Misin11G021800, Misin11G060700,
Misin11G062000, Misin11G062400, Misin11G062500, Misin11G083000, Misin11G096300, Misin11G098200, Misin11G116100, Misin11G160700, Misin11G197900, Misin11G198000, Misin11G199700, Misin11G205200, Misin11G238900, Misin11G245600, Misin12G034900, Misin12G074800, Misin12G074900, Misin12G084800, Misin12G106100, Misin12G108300, Misin12G114200, Misin12G172100, Misin12G206600, Misin12G210100, Misin12G253100,
Misin12G258800, Misin13G011400, Misin13G011500, Misin13G011600, Misin13G011800, Misin13G011900, Misin13G012100, Misin13G050400, Misin13G067100, Misin13G072300, Misin13G092900, Misin13G097300, Misin13G104700, Misin13G130200, Misin13G178600, Misin13G181700, Misin14G027000, Misin14G033000, Misin14G056700, Misin14G057200, Misin14G057400, Misin14G057500, Misin14G058900, Misin14G063600, Misin14G089400,
Misin14G113300, Misin14G123100, Misin14G131300, Misin14G131500, Misin14G133300, Misin14G135600, Misin14G137600, Misin14G164100, Misin14G170400, Misin15G004100, Misin15G015900, Misin15G052400, Misin15G052900, Misin15G056000, Misin15G056100, Misin15G056300, Misin15G058100, Misin15G061600, Misin15G096900, Misin15G102300, Misin15G110200, Misin15G138600, Misin15G147700, Misin15G153200, Misin15G155500,
Misin15G156200, Misin15G179900, Misin16G067600, Misin16G095400, Misin16G095500, Misin16G102900, Misin16G144900, Misin16G152200, Misin16G258200, Misin17G059000, Misin17G072600, Misin17G080800, Misin17G104200, Misin17G112700, Misin17G148000, Misin17G148100, Misin17G159900, Misin17G259300, Misin18G034600, Misin18G101900, Misin18G104800, Misin18G120900, Misin18G124200, Misin18G150900, Misin18G164400,
Misin18G164500, Misin18G197400, Misin18G199300, Misin18G205700, Misin18G223500, Misin18G228300, Misin19G032000, Misin19G036300, Misin19G086300, Misin19G100200, Misin19G102200, Misin19G119000, Misin19G122600, Misin19G141800, Misin19G158500, Misin19G191000, Misin19G203200, Misin19G211600, Misin19G216000, MisinT019400, MisinT050900, MisinT100200, MisinT128600, MisinT166800, MisinT226800,
MisinT226900, MisinT227000, MisinT227100, MisinT249400, MisinT262400, MisinT278100, MisinT285500, MisinT293300, MisinT425200, MisinT547400

Solute transport > carrier-mediated transport > MOP superfamily (102):
- Misin16G021700
- Misin16G235600
- MisinT024100
- MisinT079200
- MisinT238500
- Misin07G120900
- Misin07G279100
- Misin13G140300
- Misin04G269600
- Misin05G143100
- Misin02G220100
- MisinT468100
- Misin01G167100
- Misin03G243800
- Misin01G166800
- Misin13G154500
- Misin04G253100
- Misin16G112600
- Misin01G459900
- Misin04G214100
- Misin13G060300
- Misin17G099800
- Misin05G124200
- Misin02G240600
- Misin01G425700
- Misin02G181000
- Misin03G081700
- MisinT169100
- Misin13G156800
- Misin16G112800
- Misin05G285300
- Misin04G288900
- Misin15G188800
- Misin07G546800
- Misin09G006400
- Misin01G135800
- Misin01G166500
- Misin17G170000
- Misin16G112700
- Misin06G130700
- Misin03G264200
- Misin03G259800
- Misin13G144700
- Misin11G038800
- Misin05G282700
- Misin02G452000
- Misin16G112500
- Misin04G302500
- Misin02G140400
- Misin08G123900
- Misin19G230300
- MisinT238400
- Misin04G213900
- MisinT107100
- Misin08G124000
- Misin07G546900
- Misin04G294100
- Misin19G139200
- Misin12G194200
- Misin13G144600
- Misin02G180800
- Misin03G031500
- Misin05G212500
- Misin15G014500
- Misin08G015800
- Misin02G181200
- Misin14G019700
- Misin02G421200
- Misin02G181400
- Misin01G302600
- Misin02G291000
- Misin18G138700
- Misin03G196700
- MisinT107000
- MisinT446700
- Misin01G166600
- Misin18G138400
- Misin15G187800
- Misin01G434900
- Misin14G025200
- Misin11G193000
- Misin02G432600
- MisinT411100
- Misin08G238600
- Misin13G004500
- Misin12G047600
- Misin01G318900
- Misin17G233100
- Misin19G139300
- MisinT454500
- Misin10G007200
- Misin14G019800
- Misin18G260500
- Misin06G274000
- Misin07G441600
- Misin01G166700
- Misin07G192000
- Misin02G240500
- MisinT541200
- Misin02G450400
- Misin03G197200
- Misin07G330100

Solute transport > carrier-mediated transport > BART superfamily (48):
- Misin01G172900
- Misin01G498200
- Misin02G164000
- Misin02G502000
- Misin03G216800
- Misin03G245800
- Misin03G255400
- Misin04G230300
- Misin04G230400
- Misin04G230600
- Misin04G239000
- Misin04G250600
- Misin04G274100
- Misin05G236300
- Misin05G237300
- Misin05G256800
- Misin05G311200
- Misin05G372900
- Misin06G206300
- Misin06G207100
- Misin06G287700
- Misin06G293800
- Misin06G294000
- Misin06G302900
- Misin07G259500
- Misin07G351500
- Misin07G407300
- Misin07G482500
- Misin08G153300
- Misin08G195900
- Misin08G274400
- Misin09G013700
- Misin10G030700
- Misin13G132300
- Misin13G164400
- Misin15G064400
- Misin17G246200
- Misin18G054400
- Misin18G105100
- Misin18G215400
- Misin19G053000
- Misin19G101900
- Misin19G213200
- MisinT282700
- MisinT398400
- MisinT428800
- MisinT519700
- MisinT534900

Solute transport > carrier-mediated transport > TOC superfamily (57):
Misin05G297100 Misin15G106500 Misin02G470500 Misin01G356200 Misin17G093600 Misin06G250000 Misin02G339300 Misin03G146700 Misin02G346600 Misin05G041000 Misin17G147000 Misin15G106600 Misin19G015300 Misin04G242300 Misin08G126700 Misin07G356700 Misin16G090900 Misin10G105600 Misin03G146400 Misin10G105300 Misin16G145700 Misin07G261700 Misin09G130600 Misin03G146500 Misin01G095700
Misin05G197700 Misin08G120700 Misin14G085300 Misin06G347600 Misin06G156800 Misin06G182800 Misin03G143400 Misin04G111300 Misin07G157600 Misin05G241600 Misin07G157400 Misin01G096100 Misin06G130300 Misin04G398800 Misin05G019000 Misin14G085400 Misin07G334300 Misin05G142500 Misin04G164500 Misin05G352500 Misin01G477800 Misin08G120600 Misin06G292700 Misin03G146600 Misin16G256500
Misin13G160100 Misin01G359500 Misin15G106800 Misin03G099900 Misin17G261300 Misin16G090600 Misin08G144900

Solute transport > carrier-mediated transport > IT superfamily (33):
Misin01G216200, Misin01G291000, Misin01G482200, Misin02G202800, Misin02G280500, Misin02G475400, Misin02G512000, Misin03G113400, Misin03G188600, Misin03G188700, Misin03G195300, Misin04G134600, Misin04G215500, Misin04G227000, Misin05G099300, Misin06G053900, Misin07G034000, Misin07G200200, Misin07G200300, Misin07G228200, Misin07G536200, Misin07G547300, Misin08G032100, Misin08G320000, Misin08G333700,
Misin13G105800, Misin13G187300, Misin13G199700, Misin13G199900, Misin14G100100, Misin15G121400, Misin18G139300, Misin19G139700

Solute transport > carrier-mediated transport > CPA superfamily (47):
Misin01G020400, Misin01G500700, Misin03G131200, Misin03G355200, Misin04G145100, Misin04G225200, Misin04G267100, Misin04G386900, Misin05G310900, Misin06G181400, Misin06G302600, Misin07G266700, Misin07G463700, Misin08G258400, Misin09G001200, Misin09G202500, Misin10G011400, Misin10G069700, Misin11G266900, Misin13G154300, Misin14G016600, Misin14G166000, Misin15G068600, Misin15G186900, Misin15G187000,
Misin15G198900, Misin16G004700, Misin16G101100, Misin16G116300, Misin16G171600, Misin16G177700, Misin17G022600, Misin17G049800, Misin17G114800, Misin17G169100, Misin18G127900, Misin18G165400, Misin19G135100, Misin19G160700, MisinT040000, MisinT075400, MisinT136600, MisinT245100, MisinT248500, MisinT260200, MisinT332900, MisinT353800

Solute transport > carrier-mediated transport > CDF superfamily (49):
Misin16G041600, Misin05G344400, Misin14G040800, Misin07G116200, Misin17G269100, Misin08G275900, Misin01G422100, Misin19G265800, Misin02G317400, Misin02G115900, Misin06G070000, Misin05G074800, Misin07G310600, Misin15G041500, Misin06G049500, Misin16G261300, Misin11G033100, Misin09G192400, Misin01G355800, Misin14G169200, Misin06G018100, MisinT471600, Misin02G346300, Misin06G158900, Misin12G254600,
Misin08G105700, Misin08G115500, Misin07G035300, Misin02G404700, Misin05G097400, Misin13G131400, MisinT552300, MisinT066600, Misin11G243200, Misin07G508800, Misin08G034100, Misin15G178700, Misin19G265900, Misin01G145200, Misin08G292900, Misin13G105400, Misin07G101200, Misin17G033300, MisinT067000, Misin06G019400, Misin12G043800, Misin01G333200, Misin06G316300, Misin05G166800

Identifier: 24.2
Parent bin: Solute transport
Child terms with annotated genes: Solute transport > carrier-mediated transport > DMT superfamily (256); Solute transport > carrier-mediated transport > OPT family (47); Solute transport > carrier-mediated transport > ZIP family (33); Solute transport > carrier-mediated transport > VIT family (14); Solute transport > carrier-mediated transport > solute transporter (MTCC) (120); Solute transport > carrier-mediated transport > maltose transporter (MEX) (1); Solute transport > carrier-mediated transport > anion channel / anion:proton antiporter (CLC) (20); Solute transport > carrier-mediated transport > nucleoside transporter (ENT) (11); Solute transport > carrier-mediated transport > phosphate transporter (PHT2) (2); Solute transport > carrier-mediated transport > glycerate:glycolate transporter (PLGG1) (4); Solute transport > carrier-mediated transport > potassium/sodium cation transporter (HKT) (7); Solute transport > carrier-mediated transport > MFS superfamily (501); Solute transport > carrier-mediated transport > manganese/calcium cation transporter (BICAT) (9); Solute transport > carrier-mediated transport > fatty acid transporter (FAX) (5); Solute transport > carrier-mediated transport > MPC pyruvate carrier complex (6); Solute transport > carrier-mediated transport > plastidial nitrite transporter (NITR2) (2); Solute transport > carrier-mediated transport > plastidial iron permease (PIC1) (4); Solute transport > carrier-mediated transport > choline transporter (CHER/CTL1) (4); Solute transport > carrier-mediated transport > APC superfamily (310); Solute transport > carrier-mediated transport > MOP superfamily (102); Solute transport > carrier-mediated transport > BART superfamily (48); Solute transport > carrier-mediated transport > TOC superfamily (57); Solute transport > carrier-mediated transport > IT superfamily (33); Solute transport > carrier-mediated transport > CPA superfamily (47); Solute transport > carrier-mediated transport > CDF superfamily (49)
